Leptospira interrogans serovar Bratislava USDA ARL-050
======================================================

Carbohydrate-active enzymes of this genome, by CAZy family (locus or protein name [GenBank protein]).
Taxonomy ID: 338215
Lineage: cellular organisms; Bacteria; Pseudomonadati; Spirochaetota; Leptospiria; Leptospirales; Leptospiraceae; Leptospira; Leptospira interrogans
Glycoside Hydrolases (GH) in 15 proteins; GlycosylTransferases (GT) in 49 proteins; Carbohydrate Esterases (CE) in 1 proteins; Carbohydrate-Binding Modules (CBM) in 6 proteins

GH3
  ACO1KG_07150 [XSA89949.1]
GH5
  ACO1KG_18880 [XSA90501.1]
GH18
  ACO1KG_08930 [XSA90271.1]
  ACO1KG_15595 [XSA88284.1]
  ACO1KG_17535 [XSA88633.1]
GH23
  ACO1KG_19190 [XSA90559.1]
  ACO1KG_14590 [XSA88110.1]
GH25
  ACO1KG_12680 [XSA87770.1]
GH31
  ACO1KG_12430 [XSA87724.1]
GH36
  ACO1KG_12325 [XSA87704.1]
GH42
  ACO1KG_00160 [XSA88719.1]
GH43
  ACO1KG_12865 (fragment) [XSA87806.1]
GH102
  ACO1KG_16285 [XSA88404.1]
GH171
  ACO1KG_09775 [XSA87260.1]
  ACO1KG_15585 [XSA88282.1]
GT2
  ACO1KG_09920 [XSA87284.1]
  ACO1KG_11010 [XSA87474.1]
  ACO1KG_10975 [XSA87467.1]
  ACO1KG_11015 [XSA87475.1]
  ACO1KG_02370 [XSA89112.1]
  ACO1KG_11310 [XSA87523.1]
  ACO1KG_10005 [XSA87298.1]
  ACO1KG_09485 [XSA87206.1]
  ACO1KG_12555 [XSA87747.1]
  ACO1KG_06605 [XSA89846.1]
  ACO1KG_15185 [XSA88211.1]
  ACO1KG_10980 [XSA87468.1]
  ACO1KG_11005 [XSA87473.1]
  ACO1KG_12910 [XSA87814.1]
  ACO1KG_15250 [XSA88223.1]
  ACO1KG_10970 [XSA87466.1]
GT4
  ACO1KG_03035 [XSA89225.1]
  ACO1KG_18720 [XSA90470.1]
  ACO1KG_01035 [XSA88877.1]
  ACO1KG_11075 [XSA87486.1]
  ACO1KG_17425 [XSA88612.1]
  ACO1KG_11055 [XSA87482.1]
  ACO1KG_03200 [XSA89257.1]
  ACO1KG_09095 [XSA87138.1]
  ACO1KG_01040 [XSA88878.1]
  ACO1KG_11035 [XSA87478.1]
  ACO1KG_01045 [XSA88879.1]
  ACO1KG_08470 [XSA90188.1]
GT9
  ACO1KG_09090 [XSA87137.1]
  ACO1KG_06690 [XSA89861.1]
GT19
  ACO1KG_04485 (LpxB) [XSA89473.1]
GT26
  ACO1KG_09945 [XSA87286.1]
GT28
  ACO1KG_09675 [XSA87242.1]
GT30
  ACO1KG_11770 [XSA87608.1]
GT51
  ACO1KG_16400 [XSA88426.1]
  ACO1KG_09025 (PbpC) [XSA90349.1]
  ACO1KG_02795 [XSA89183.1]
  ACO1KG_04285 [XSA89439.1]
  ACO1KG_05455 [XSA89641.1]
  ACO1KG_13775 [XSA87964.1]
GT89
  ACO1KG_09985 [XSA87294.1]
  ACO1KG_18200 [XSA90652.1]
GT119
  ACO1KG_06435 (RodA) [XSA89817.1]
  ACO1KG_09680 [XSA87243.1]
GT121
  ACO1KG_09490 [XSA87207.1]
  ACO1KG_09105 (fragment) [XSA90352.1]
GTnc
  ACO1KG_11180 [XSA90375.1]
  ACO1KG_11095 [XSA87490.1]
  ACO1KG_18715 [XSA90469.1]
CE11
  ACO1KG_08500 (LpxC) [XSA90194.1]
CBM50
  ACO1KG_04925 [XSA89552.1]
  ACO1KG_17240 [XSA88577.1]
  ACO1KG_07925 [XSA90340.1]
  ACO1KG_01370 [XSA88935.1]
CBM50+CBM50
  ACO1KG_04275 [XSA89437.1]
CBMnc
  ACO1KG_10320 [XSA87351.1]